# Thhalv10006058m.g targets

Organism: Eutrema salsugineum
Source: PlantRegMap
Method: promoter scan with the factor's binding motif, no further support

Genes with the motif in their promoter (94):
Thhalv10003497m.g Thhalv10015733m.g Thhalv10001035m.g Thhalv10027862m.g Thhalv10003221m.g Thhalv10007665m.g Thhalv10016278m.g Thhalv10014119m.g Thhalv10015870m.g Thhalv10004147m.g Thhalv10024581m.g Thhalv10023374m.g Thhalv10023773m.g Thhalv10010090m.g Thhalv10026940m.g Thhalv10008998m.g Thhalv10011677m.g Thhalv10018923m.g Thhalv10006992m.g Thhalv10027611m.g Thhalv10003154m.g Thhalv10018605m.g Thhalv10013763m.g Thhalv10018875m.g Thhalv10003294m.g
Thhalv10027864m.g Thhalv10000880m.g Thhalv10013042m.g Thhalv10018759m.g Thhalv10027072m.g Thhalv10015279m.g Thhalv10011980m.g Thhalv10020044m.g Thhalv10019220m.g Thhalv10016643m.g Thhalv10012326m.g Thhalv10004848m.g Thhalv10027987m.g Thhalv10013906m.g Thhalv10005677m.g Thhalv10000334m.g Thhalv10009082m.g Thhalv10028126m.g Thhalv10002025m.g Thhalv10009581m.g Thhalv10023531m.g Thhalv10027022m.g Thhalv10015591m.g Thhalv10020076m.g Thhalv10027544m.g
Thhalv10018444m.g Thhalv10018406m.g Thhalv10026089m.g Thhalv10023478m.g Thhalv10001223m.g Thhalv10007265m.g Thhalv10001797m.g Thhalv10014894m.g Thhalv10001678m.g Thhalv10027393m.g Thhalv10025302m.g Thhalv10017924m.g Thhalv10022200m.g Thhalv10012480m.g Thhalv10003311m.g Thhalv10020562m.g Thhalv10011144m.g Thhalv10023838m.g Thhalv10027414m.g Thhalv10004888m.g Thhalv10011968m.g Thhalv10026736m.g Thhalv10005491m.g Thhalv10014245m.g Thhalv10013909m.g
Thhalv10011931m.g Thhalv10006728m.g Thhalv10004072m.g Thhalv10009051m.g Thhalv10005442m.g Thhalv10012285m.g Thhalv10003597m.g Thhalv10005890m.g Thhalv10023551m.g Thhalv10012826m.g Thhalv10005570m.g Thhalv10009834m.g Thhalv10003764m.g Thhalv10012782m.g Thhalv10011298m.g Thhalv10006028m.g Thhalv10012529m.g Thhalv10023829m.g Thhalv10023623m.g
